Protein glycosylation in Bradyrhizobium ivorense

Class: Protein modification. Proteins placed by automatic annotation (unreviewed entries).

Other members. Genes: pmt (CI1B_80540, A0A508TZT9)
